CYP2C18: predicted functional interactions
Reactome functional interaction network. Organism: Homo sapiens.

- CYP2C18 has a predicted functional interaction (classifier score) with CYP2A13 (0.91), CYP2A7 (0.91), CYP2C19 (0.95), CYP2C8 (0.96), CYP2C9 (0.94), CYP2F1 (0.91), CYP2J2 (0.91), CYP2U1 (0.91), CYP4F3 (0.89).